Non-homologous end-joining - Burkholderia sola
KEGG pathway bsoa03450
Organism: Burkholderia sola (Prokaryotes > Bacteria > Betaproteobacteria > Burkholderia)
The steps and any description are KEGG's general ones. This genome's genes are matched to them by orthology.
Only part of this genome's gene assignments is listed here.
Class: Genetic Information Processing > Replication and repair

[Genes]
  ligD (ACVQKU_32730): bifunctional non-homologous end joining protein LigD [K01971; EC 6.5.1.1]
